Starch and sucrose metabolism in Bacteroides cellulosilyticus ERR2221326
Subsystem of AGORA2 Bacteroides cellulosilyticus ERR2221326, a genome-scale metabolic model of Bacteroides cellulosilyticus ERR2221326, version 2.01. It holds 21 reactions and 46 genes.

- glycogen, structure 2 (glycogenin-1,6-{7[1,4-Glc], 4[1,4-Glc]}) + 8 H2O -> 8 D-glucose + glycogen, structure 4 (glycogenin-1,6-{2[1,4-Glc], [1,4-Glc]}) in the periplasm. Alpha-Amylase, Extracellular (Glygn2 -> Glygn4), periplasmatic, no gene assigned.
- glycogen, structure 4 (glycogenin-1,6-{2[1,4-Glc], [1,4-Glc]}) + H2O -> D-glucose + glycogen, structure 5 (glycogenin-2[1,4-Glc]) in the periplasm. Oligo-1, 6-Glucosidase (Glygn4 -> Glygn5), Extracellular, periplasmatic, no gene assigned.
- glycogen, structure 5 (glycogenin-2[1,4-Glc]) + H2O -> Tyr-194 of apo-glycogenin protein (primer for glycogen synthesis) + Maltose in the periplasm. Glucoamylase, Extracellular (Glygn5 -> Malt), periplasmatic, no gene assigned.
- Amylopectin, 900 repeat units + 299 H2O -> 300 maltotriose in the periplasm. Amylopectin hydrolysis, periplasmatic, no gene assigned.
- amylose (n=300 repeat units, alpha-1,4-glc) + 199 H2O -> 100 D-glucose + 100 Maltose in the periplasm. amylose hydrolysis by alpha-1,4-amylase, periplasmatic, no gene assigned.
- cellobiose + H2O -> 2 D-glucose in the cytosol. 1,4-beta-D-Glucan glucohydrolase (EC 3.2.1.21), encoded by ERR2221326.contigs.RAST.CDS.2404 or ERR2221326.contigs.RAST.CDS.3337 or ERR2221326.contigs.RAST.CDS.5125 or ERR2221326.contigs.RAST.CDS.2140 or ERR2221326.contigs.RAST.CDS.3239 or ERR2221326.contigs.RAST.CDS.1793 or ERR2221326.contigs.RAST.CDS.5001 or ERR2221326.contigs.RAST.CDS.4931 or ERR2221326.contigs.RAST.CDS.5428 or ERR2221326.contigs.RAST.CDS.2413 or ERR2221326.contigs.RAST.CDS.3576 or ERR2221326.contigs.RAST.CDS.5493 or ERR2221326.contigs.RAST.CDS.2627 or ERR2221326.contigs.RAST.CDS.529 or ERR2221326.contigs.RAST.CDS.3780 or ERR2221326.contigs.RAST.CDS.3234 or ERR2221326.contigs.RAST.CDS.4394 or ERR2221326.contigs.RAST.CDS.3787 or ERR2221326.contigs.RAST.CDS.3778 or ERR2221326.contigs.RAST.CDS.3178 or ERR2221326.contigs.RAST.CDS.3652 or ERR2221326.contigs.RAST.CDS.3238 or ERR2221326.contigs.RAST.CDS.3790 or ERR2221326.contigs.RAST.CDS.3202.
- H2O + alpha-Methyl-D-glucoside <-> D-glucose + methanol in the cytosol. beta-glucosidase (methyl-alpha-D-glucoside) (EC 3.2.1.21), encoded by ERR2221326.contigs.RAST.CDS.529 or ERR2221326.contigs.RAST.CDS.3780 or ERR2221326.contigs.RAST.CDS.3576 or ERR2221326.contigs.RAST.CDS.5493 or ERR2221326.contigs.RAST.CDS.2627 or ERR2221326.contigs.RAST.CDS.3178 or ERR2221326.contigs.RAST.CDS.3652 or ERR2221326.contigs.RAST.CDS.3787 or ERR2221326.contigs.RAST.CDS.4394 or ERR2221326.contigs.RAST.CDS.3234 or ERR2221326.contigs.RAST.CDS.3778 or ERR2221326.contigs.RAST.CDS.3238 or ERR2221326.contigs.RAST.CDS.3790 or ERR2221326.contigs.RAST.CDS.3202 or ERR2221326.contigs.RAST.CDS.3337 or ERR2221326.contigs.RAST.CDS.5125 or ERR2221326.contigs.RAST.CDS.2404 or ERR2221326.contigs.RAST.CDS.2140 or ERR2221326.contigs.RAST.CDS.3239 or ERR2221326.contigs.RAST.CDS.1793 or ERR2221326.contigs.RAST.CDS.2413 or ERR2221326.contigs.RAST.CDS.5001 or ERR2221326.contigs.RAST.CDS.5428 or ERR2221326.contigs.RAST.CDS.4931.
- H2O + beta-Methylglucoside <-> D-glucose + methanol in the cytosol. beta-glucosidase (EC 3.2.1.21), encoded by ERR2221326.contigs.RAST.CDS.5001 or ERR2221326.contigs.RAST.CDS.4931 or ERR2221326.contigs.RAST.CDS.5428 or ERR2221326.contigs.RAST.CDS.2413 or ERR2221326.contigs.RAST.CDS.2404 or ERR2221326.contigs.RAST.CDS.3337 or ERR2221326.contigs.RAST.CDS.5125 or ERR2221326.contigs.RAST.CDS.2140 or ERR2221326.contigs.RAST.CDS.1793 or ERR2221326.contigs.RAST.CDS.3239 or ERR2221326.contigs.RAST.CDS.4394 or ERR2221326.contigs.RAST.CDS.3234 or ERR2221326.contigs.RAST.CDS.3787 or ERR2221326.contigs.RAST.CDS.3778 or ERR2221326.contigs.RAST.CDS.3178 or ERR2221326.contigs.RAST.CDS.3652 or ERR2221326.contigs.RAST.CDS.3238 or ERR2221326.contigs.RAST.CDS.3202 or ERR2221326.contigs.RAST.CDS.3790 or ERR2221326.contigs.RAST.CDS.3576 or ERR2221326.contigs.RAST.CDS.2627 or ERR2221326.contigs.RAST.CDS.5493 or ERR2221326.contigs.RAST.CDS.529 or ERR2221326.contigs.RAST.CDS.3780.
- Maltose + phosphate <-> beta D-Glucose 1-phosphate + D-glucose in the cytosol. Maltose phosphorylase (EC 2.4.1.8), encoded by ERR2221326.contigs.RAST.CDS.5239 and ERR2221326.contigs.RAST.CDS.5239.
- phosphate + Trehalose <-> beta D-Glucose 1-phosphate + D-glucose in the cytosol. alpha,alpha-Trehalose:orthophosphate beta-D-glucosyltransferase (EC 2.4.1.64), encoded by ERR2221326.contigs.RAST.CDS.5239 and ERR2221326.contigs.RAST.CDS.5239.
- H2O + Sucrose 6-phosphate -> D-Fructose + D-Glucose 6-phosphate in the cytosol. beta-fructofuranosidase (EC 3.2.1.26), encoded by ERR2221326.contigs.RAST.CDS.4933.
- Glycogen + phosphate -> D-Glucose 1-phosphate in the cytosol. glycogen phosphorylase, encoded by ERR2221326.contigs.RAST.CDS.2879.
- CTP + D-Glucose 1-phosphate + H+ <-> CDPglucose + Diphosphate in the cytosol. Glucose-1-phosphate cytidylyltransferase (EC 2.7.7.33), encoded by ERR2221326.contigs.RAST.CDS.4563.
- H2O + maltotriose -> D-glucose + Maltose in the cytosol. Maltodextrin Glucosidase (Maltotriose) (EC 3.2.1.20), no gene assigned.
- Maltose + maltotriose -> D-glucose + Maltotetraose in the cytosol. Amylomaltase (maltotriose) (EC 2.4.1.25), encoded by ERR2221326.contigs.RAST.CDS.2190.
- Maltose + Maltotetraose -> D-glucose + maltopentaose in the cytosol. Amylomaltase (maltotetraose) (EC 2.4.1.25), encoded by ERR2221326.contigs.RAST.CDS.2190.
- Maltose + maltopentaose -> D-glucose + Maltohexaose in the cytosol. Amylomaltase (maltopentaose) (EC 2.4.1.25), encoded by ERR2221326.contigs.RAST.CDS.2190.
- Maltose + Maltohexaose -> D-glucose + maltoheptaose in the cytosol. Amylomaltase (maltohexaose) (EC 2.4.1.25), encoded by ERR2221326.contigs.RAST.CDS.2190.
- H2O + Maltose -> 2 D-glucose in the cytosol. Alpha-Glucosidase (EC 3.2.1.20), encoded by (ERR2221326.contigs.RAST.CDS.2629 or ERR2221326.contigs.RAST.CDS.3929 or ERR2221326.contigs.RAST.CDS.4820 or ERR2221326.contigs.RAST.CDS.4362 or ERR2221326.contigs.RAST.CDS.43 or ERR2221326.contigs.RAST.CDS.4862 or ERR2221326.contigs.RAST.CDS.684 or ERR2221326.contigs.RAST.CDS.3917 or ERR2221326.contigs.RAST.CDS.3213) or (ERR2221326.contigs.RAST.CDS.2206 or ERR2221326.contigs.RAST.CDS.4914 or ERR2221326.contigs.RAST.CDS.3326 or ERR2221326.contigs.RAST.CDS.5418 or ERR2221326.contigs.RAST.CDS.314 or ERR2221326.contigs.RAST.CDS.320).
- Acetyl-CoA + Maltose <-> Acetyl-maltose + CoA in the cytosol. maltose O-acetyltransferase (EC 2.3.1.79), encoded by ERR2221326.contigs.RAST.CDS.2710 or ERR2221326.contigs.RAST.CDS.5647.
- 399 H2O + pullulan (n=1200 repeat units, alpha-1,4 and alph-1,6 bounds) -> 400 maltotriose in the periplasm. pullulane hydrolysis by alpha-1,6 pullulanase and alpha-amylase, periplasmatic, no gene assigned.